A KEGG organism pathway
Organism: Pantoea phytostimulans (Prokaryotes > Bacteria > Enterobacteria > Pantoea)
Genes are placed on KEGG's reference pathway by orthology. The organism may not use every step.
Only part of this genome's gene assignments is listed here.

## Reaction sequence 1
Step 1: 5-(2-Hydroxyethyl)-4-methylthiazole => 4-Methyl-5-(2-phosphooxyethyl)thiazole. ATP + 5-(2-Hydroxyethyl)-4-methylthiazole <=> ADP + 4-Methyl-5-(2-phosphooxyethyl)thiazole (R04448, EC 2.7.1.50). Catalysed by hydroxyethylthiazole kinase: thiM (ACF2G4_08050).
Step 2: New starting compound: 4-Amino-5-hydroxymethyl-2-methylpyrimidine => 4-Amino-2-methyl-5-(phosphooxymethyl)pyrimidine. ATP + 4-Amino-5-hydroxymethyl-2-methylpyrimidine <=> ADP + 4-Amino-2-methyl-5-(phosphooxymethyl)pyrimidine (R03471, EC 2.7.1.49). Catalysed by hydroxymethylpyrimidine/phosphomethylpyrimidine kinase: thiD (ACF2G4_08045).
Step 3: 4-Amino-2-methyl-5-(phosphooxymethyl)pyrimidine => 4-Amino-5-hydroxymethyl-2-methylpyrimidine diphosphate. ATP + 4-Amino-2-methyl-5-(phosphooxymethyl)pyrimidine <=> ADP + 4-Amino-5-hydroxymethyl-2-methylpyrimidine diphosphate (R04509, EC 2.7.4.7). Catalysed by hydroxymethylpyrimidine/phosphomethylpyrimidine kinase: thiD.
Step 4: 4-Amino-5-hydroxymethyl-2-methylpyrimidine diphosphate + 4-Methyl-5-(2-phosphooxyethyl)thiazole => Thiamin monophosphate. 4-Amino-5-hydroxymethyl-2-methylpyrimidine diphosphate + 4-Methyl-5-(2-phosphooxyethyl)thiazole <=> Diphosphate + Thiamin monophosphate (R03223, EC 2.5.1.3). Catalysed by thiamine-phosphate pyrophosphorylase: thiE (ACF2G4_15635).

## Reaction sequence 2 (genes listed for only part of it)
Step 1: Sulfur-carrier protein => Adenylyl-[sulfur-carrier protein]. Reaction R07459.
Step 2: Adenylyl-[sulfur-carrier protein] => Thiocarboxy-[sulfur-carrier protein]. [Enzyme]-S-sulfanylcysteine + Adenylyl-[sulfur-carrier protein] + Reduced acceptor <=> AMP + Thiocarboxy-[sulfur-carrier protein] + [Enzyme]-cysteine + Acceptor (R07461, EC 2.8.1.4). Catalysed by tRNA uracil 4-sulfurtransferase: thiI (ACF2G4_00535).
Step 3: New starting compound: L-Tyrosine => Iminoglycine. Reaction R10246.
Step 4: 1-Deoxy-D-xylulose 5-phosphate + Iminoglycine + Thiocarboxy-[sulfur-carrier protein] => 2-[(2R,5Z)-2-Carboxy-4-methylthiazol-5(2H)-ylidene]ethyl phosphate. Reaction R10247.
Step 5: 2-[(2R,5Z)-2-Carboxy-4-methylthiazol-5(2H)-ylidene]ethyl phosphate => 2-(2-Carboxy-4-methylthiazol-5-yl)ethyl phosphate. Reaction R09977.
Step 6: New starting compound: Aminoimidazole ribotide => 4-Amino-2-methyl-5-(phosphooxymethyl)pyrimidine. Aminoimidazole ribotide + S-Adenosyl-L-methionine <=> 4-Amino-2-methyl-5-(phosphooxymethyl)pyrimidine + 5'-Deoxyadenosine + L-Methionine + Formate + CO (R03472, EC 4.1.99.17). Catalysed by phosphomethylpyrimidine synthase: thiC (ACF2G4_15640).
Step 7: 4-Amino-2-methyl-5-(phosphooxymethyl)pyrimidine => 4-Amino-5-hydroxymethyl-2-methylpyrimidine diphosphate. Reaction R04509 (thiD), as in step 3 of reaction sequence 1.
Step 8: 4-Amino-5-hydroxymethyl-2-methylpyrimidine diphosphate + 2-(2-Carboxy-4-methylthiazol-5-yl)ethyl phosphate => Thiamin monophosphate. 4-Amino-5-hydroxymethyl-2-methylpyrimidine diphosphate + 2-(2-Carboxy-4-methylthiazol-5-yl)ethyl phosphate <=> Thiamin monophosphate + Diphosphate + CO2 (R10712, EC 2.5.1.3). Catalysed by thiamine-phosphate pyrophosphorylase: thiE.
Step 9: Thiamin monophosphate => Thiamin diphosphate. ATP + Thiamin monophosphate <=> ADP + Thiamin diphosphate (R00617, EC 2.7.4.16). Catalysed by thiamine-monophosphate kinase: thiL (ACF2G4_00505).

## Further reactions
  Thiamin monophosphate => Thiamine. Thiamin monophosphate + H2O <=> Thiamine + Orthophosphate (R02135, EC 3.1.3.1, 3.1.3.100). Catalysed by alkaline phosphatase: phoA (ACF2G4_06855); ribosome biogenesis GTPase / thiamine phosphate phosphatase: rsgA (ACF2G4_12155).
  Thiamin diphosphate => Thiamin monophosphate. Thiamin diphosphate + H2O <=> Thiamin monophosphate + Orthophosphate (R00615, EC 3.6.1.-). Catalysed by ribosome biogenesis GTPase / thiamine phosphate phosphatase: rsgA.
  Thiamin diphosphate => Thiamin triphosphate. Thiamin diphosphate + ADP <=> Thiamin triphosphate + AMP (R11319, EC 2.7.4.3). Catalysed by adenylate kinase: adk (ACF2G4_00810).
  Thiamine => Thiamin monophosphate. ATP + Thiamine <=> ADP + Thiamin monophosphate (R02134, EC 2.7.1.89). Catalysed by thiamine kinase: thiK (ACF2G4_03400).
  D-Glyceraldehyde 3-phosphate + Pyruvate => 1-Deoxy-D-xylulose 5-phosphate. Pyruvate + D-Glyceraldehyde 3-phosphate <=> 1-Deoxy-D-xylulose 5-phosphate + CO2 (R05636, EC 2.2.1.7). Catalysed by 1-deoxy-D-xylulose-5-phosphate synthase: dxs (ACF2G4_00520).

The pathway described above: Thiamine metabolism - Pantoea phytostimulans
KEGG pathway pphi00730
Class: Metabolism > Metabolism of cofactors and vitamins

## Modules complete in this genome
  Thiamine salvage pathway, HMP/HET => TMP (M00899)
